Menaquinone biosynthesis in Flavobacterium pectinovorum

Class: Quinol/quinone metabolism. Proteins placed by automatic annotation (unreviewed entries).

Sub-pathway: menaquinol from 1,4-dihydroxy-2-naphthoate
Step 1 of 2: 1,4-dihydroxy-2-naphthoate polyprenyltransferase (EC 2.5.1.74). Genes: menA (EAH81_19125, A0A502EKU4)
  an all-trans-polyprenyl diphosphate + 1,4-dihydroxy-2-naphthoate + H(+) = a 2-demethylmenaquinol + CO2 + diphosphate [RHEA:26478]
Step 2 of 2: demethylmenaquinone methyltransferase (EC 2.1.1.163). Genes: ubiE (EAH81_14250, A0A502ETH2)
  a 2-demethylmenaquinol + S-adenosyl-L-methionine = a menaquinol + S-adenosyl-L-homocysteine + H(+) [RHEA:42640]

Not placed at a step:
Member: 2-succinyl-5-enolpyruvyl-6-hydroxy-3-cyclohexene-1-carboxylic-acid synthase (EC 2.2.1.9). Genes: menD (EAH81_19150, A0A502EJD1)
  isochorismate + 2-oxoglutarate + H(+) = 5-enolpyruvoyl-6-hydroxy-2-succinyl-cyclohex-3-ene-1-carboxylate + CO2 [RHEA:25593]
Member: 1,4-dihydroxy-2-naphthoyl-CoA synthase (EC 4.1.3.36). Genes: menB (EAH81_19130, A0A502EIM7)
  2-succinylbenzoyl-CoA + H(+) = 1,4-dihydroxy-2-naphthoyl-CoA + H2O [RHEA:26562]
